Organism: Haladaptatus halobius PSR5, genome GCF_020618475.1 (Euryarchaeota); 10 of 18 orthologous groups of one pathway present.

- Pgi, Glucose-6-phosphate isomerase (COG0166; EC 5.3.1.9): LIW51_RS13675 (WP_227374663.1, 430 aa)
  alpha-D-glucose 6-phosphate = beta-D-fructose 6-phosphate
- OxdD, Oxalate decarboxylase/archaeal phosphoglucose isomerase (COG2140; EC 5.3.1.9): LIW51_RS38265 (WP_227380998.1, 126 aa)
  alpha-D-glucose 6-phosphate = beta-D-fructose 6-phosphate
- RbsK, 6-phosphofructokinase, ribokinase family (COG0524; EC 2.7.1.11): LIW51_RS01015 (WP_227376698.1, 317 aa), LIW51_RS07800 (WP_227376628.1, 338 aa), LIW51_RS11035 (WP_227374184.1, 336 aa), LIW51_RS12815 (WP_227374505.1, 295 aa), LIW51_RS24460 (WP_227378747.1, 377 aa)
  beta-D-fructose 6-phosphate + ATP = beta-D-fructose 1,6-bisphosphate + ADP + H(+)
- FbaB, Fructose bisphosphate aldolase, class IA (COG1830; EC 4.1.2.13): LIW51_RS02160 (WP_227375612.1, 264 aa), LIW51_RS09630 (WP_227373877.1, 263 aa), LIW51_RS24465 (WP_227378748.1, 260 aa)
  beta-D-fructose 1,6-bisphosphate = D-glyceraldehyde 3-phosphate + dihydroxyacetone phosphate
- TpiA, Triosephosphate isomerase (COG0149; EC 5.3.1.1): LIW51_RS08935 (WP_227373689.1, 214 aa)
  D-glyceraldehyde 3-phosphate = dihydroxyacetone phosphate
- GapA, Glyceraldehyde-3-phosphate dehydrogenase (COG0057; EC 1.2.1.12): LIW51_RS01630 (WP_227375519.1, 337 aa)
  D-glyceraldehyde 3-phosphate + phosphate + NAD(+) = (2R)-3-phospho-glyceroyl phosphate + NADH + H(+)
- Pgk, 3-phosphoglycerate kinase (COG0126; EC 2.7.2.3): LIW51_RS10360 (WP_227374062.1, 399 aa)
  (2R)-3-phosphoglycerate + ATP = (2R)-3-phospho-glyceroyl phosphate + ADP
- GpmI, Phosphoglycerate mutase, BPG-independent (COG0696; EC 5.4.2.12): LIW51_RS13015 (WP_227374543.1, 505 aa)
  (2R)-2-phosphoglycerate = (2R)-3-phosphoglycerate
- Eno, Enolase (COG0148; EC 4.2.1.11): LIW51_RS04910 (WP_227376103.1, 401 aa)
  (2R)-2-phosphoglycerate = phosphoenolpyruvate + H2O
- PykF, Pyruvate kinase (COG0469; EC 2.7.1.40): LIW51_RS02070 (WP_227375595.1, 582 aa)
  pyruvate + ATP = phosphoenolpyruvate + ADP + H(+)
Not found in this genome: Glk (COG0837), Hxk (COG5026), PfkA (COG0205), Pfk2 (COG4809), Fba (COG0191), Fba1 (COG3588), GpmA (COG0588), ApgM (COG3635)

Pathway or system: Glycolysis.
